One subsystem of AGORA2 Coprobacter fastidiosus NSB1, a genome-scale metabolic model of Coprobacter fastidiosus NSB1, version 2.01: 9 reactions and 9 genes.

reaction | equation | compartment | EC | gene rule | PMID
diaminohydroxyphosphoribosylaminopyrimidine deaminase | 2,5-Diamino-6-hydroxy-4-(5-phosphoribosylamino)-pyrimidine + Water + proton → 5-Amino-6-(5-phosphoribosylamino)uracil + Ammonium | cytosol | 3.5.4.26 | NSB1T_RS28120 and NSB1T_RS28120 | -
5-amino-6-(5-phosphoribosylamino)uracil reductase | 5-Amino-6-(5-phosphoribosylamino)uracil + proton + Nicotinamide adenine dinucleotide phosphate - reduced → 5-Amino-6-(5-phosphoribitylamino)uracil + Nicotinamide adenine dinucleotide phosphate | cytosol | 1.1.1.193 | NSB1T_RS28120 | -
Ferroxidase | 4 Fe2+ + 4 proton + O2 → 4 Fe3+ + 2 Water | cytosol | 1.16.3.1 | NSB1T_RS20250 | -
GTP diphosphokinase | ATP + GTP → AMP + Guanosine 3-diphosphate 5-triphosphate + proton | cytosol | 2.7.6.5 | NSB1T_RS21890 or NSB1T_RS18820 | -
5-Nucleotidase (dTMP) | Water + NMN → hydrogenphosphate + N-Ribosylnicotinamide | cytosol | 3.1.3.35, 3.1.3.5, 3.1.3.89 | NSB1T_RS27770 or NSB1T_RS27775 | -
FMN Adenylyltransferase | ATP + FMN + proton → Flavin adenine dinucleotide oxidized + Diphosphate | cytosol | 2.7.7.2 | NSB1T_RS27720 and NSB1T_RS27720 | -
Riboflavin Kinase | ATP + Riboflavin → ADP + FMN + proton | cytosol | 2.7.1.26 | NSB1T_RS27720 and NSB1T_RS27720 | -
riboflavin synthase | 4-(1-D-Ribitylamino)-5-aminouracil + 3,4-dihydroxy-2-butanone 4-phosphate → 6,7-Dimethyl-8-(1-D-ribityl)lumazine + 2 Water + hydrogenphosphate | cytosol | 2.5.1.9 | NSB1T_RS27910 | -
riboflavin synthase | 2 6,7-Dimethyl-8-(1-D-ribityl)lumazine → 4-(1-D-Ribitylamino)-5-aminouracil + Riboflavin | cytosol | 2.5.1.9 | NSB1T_RS25575 | -

Subsystem: Vitamin B2 metabolism